GDP-alpha-D-mannose biosynthesis in Canis lupus dingo

Class: Nucleotide-sugar biosynthesis. Proteins placed by automatic annotation (unreviewed entries).

Sub-pathway: alpha-D-mannose 1-phosphate from D-fructose 6-phosphate
Step 1 of 2: mannose-6-phosphate isomerase (EC 5.3.1.8). Genes: MPI (A0A8C0JQP1)
  D-mannose 6-phosphate = D-fructose 6-phosphate [RHEA:12356]
Step 2 of 2: phosphomannomutase (EC 5.4.2.8). Genes: PMM1 (A0A8C0JMF0), PMM2 (A0A8C0LM80)
  alpha-D-mannose 1-phosphate = D-mannose 6-phosphate [RHEA:11140]

Sub-pathway: GDP-alpha-D-mannose from alpha-D-mannose 1-phosphate (GTP route)
Step 1 of 1: mannose-1-phosphate guanylyltransferase (EC 2.7.7.13). Genes: GMPPB (A0A8C0R5B1)
  alpha-D-mannose 1-phosphate + GTP + H(+) = GDP-alpha-D-mannose + diphosphate [RHEA:15229]
